UDP-α-D-glucuronate biosynthesis (from myo-inositol)

Organism: Thellungiella parvula
Source: TparvulaCyc enzyme list, placed on PMN pathways by enzyme name (computationally predicted pathway/genome database)

Identifier: PWY-4841
Synonyms: UDP-D-GlcA biosynthesis; UDP-D-glucuronic acid biosynthesis; inositol oxidation pathway
Pathway class: Cyclitol Degradation; UDP-sugar Biosynthesis
Linked pathways: UDP-α-D-glucuronate -> UDP-α-D-galacturonate biosynthesis I (from UDP-D-glucuronate) -> UDP-α-D-xylose biosynthesis
Evidence in the reference record: experimental
References: PMID 14976233, 15660207, 11554483, 5570433

Summary (from the reference record of this pathway):
General Background In plants, a large amount of the cell-wall biomass is derived from the precursor UDP-glucuronate (UDP-GlcA) through the complex interconversion of nucleotide sugars (for review see [PMID 15134748]). UDP-GlcA is converted to a number of other sugars including UDP-galacturonate, UDP-xylose and UDP-arabinose. UDP-GlcA is synthesized in plants via two independent routes. The more predominant route involves the direct oxidation of UDP-glucose by UDP-glucose dehydrogenase (see UDP-α-D-glucose + H2O + 2 NAD+ => UDP-α-D-glucuronate + 2 NADH + 3 H+). A second pathway (this pathway) however has been described in plants and relies on the oxygenation of myo-inositol. Free myo-inositol is synthesized from glucose-6-phosphate, phytate or acquired from exogenous sources. Key Notes on the Enzymes: Within the inositol oxygenase pathway, myo-inositol is converted into free GlcA by myo-inositol oxygenase (MIOX, EC 1.13.99.1). This enzyme is a key committing step in the pathway as it catalyzes the thermodynamically irreversible oxygenative cleavage of myo-inositol to GlcA. The second step of the pathway involves the conversion of GlcA into GlcA 1-phosphate. This reaction is catalyzed by a glucuronokinase in the presence of ATP and Mg2+. This catalytic activity has been reported in several plants (for example, Zea mays, Nicotiana tabacum, and Glycine max ). It was first characterized in more detail only in Phaseolus aureus and Lilium longifolium [PMID 192151, 13661996], but work on the latter enzyme eventually allowed for the identification of a full-length functional glucuronokinase in Arabidopsis thaliana [PMID 19951951]. The last step of the pathway is catalyzed by enzymes with UDP-glucuronate pyrophosphate activity. One enzyme partially purified from barley seedlings was shown to catalyze the conversion of GlcA 1-phosphate into UDP-GlcA [PMID 5570433]. The study of this enzyme suggested that the production of UDP-GlcA from myo-inositol might be the predominant route in young barley seedlings. A second enzyme isolated from pea sprouts was also shown to catalyze this reaction. Interestingly, this enzyme was able to convert a wide range of monosaccharides 1-phosphate to their activated UDP-sugar form. This enzyme was postulated to be involved in the formation of UDP-sugars at the end of salvage pathways in higher plants [PMID 15326166].

Reactions in order:
1. dioxygen + myo-inositol => aldehydo-D-glucuronate + H+ + H2O (EC 1.13.99.1; MYO-INOSITOL-OXYGENASE-RXN)
   enzyme: myo-inositol oxygenase, encoded by TP3G33150, TP1G12880, TP7G24250, TP_UN0399_003, TP_UN1003_001, TP6G18420
2. D-glucopyranuronate + ATP => α-D-glucuronate 1-phosphate + ADP + H+ (EC 2.7.1.43; GLUCURONOKINASE-RXN)
   enzyme: glucuronokinase, encoded by TP6G29550, TP3G00410
3. H+ + α-D-glucuronate 1-phosphate + UTP <=> UDP-α-D-glucuronate + diphosphate (EC 2.7.7.44; 2.7.7.44-RXN)
   enzyme: glucuronate-1-phosphate uridylyltransferase, encoded by TP4G04790

Genes (9): TP3G33150, TP1G12880, TP7G24250, TP_UN0399_003, TP_UN1003_001, TP6G18420, TP6G29550, TP3G00410, TP4G04790
